One subsystem of iCEL1273 (Mouse-GEM), a genome-scale metabolic model of Caenorhabditis elegans: 7 reactions and 7 genes.

1. ATP:pantothenate 4-phosphotransferase
   ATP + (R)-Pantothenate -> ADP + H+ + D-4'-Phosphopantothenate  (cytosol)
   Genes: pnk-1 or pnk-4
   Note: GENE_LIST: pnk-4; pnk-1
Equation: [c] : atp + pnto-R = 4ppan + adp + h

2. (R)-4-Phosphopantothenate:L-cysteine ligase (ATP-dependent)
   ATP + L-Cysteine + D-4'-Phosphopantothenate -> H+ + AMP + Diphosphate + N-((R)-4-Phosphopantothenoyl)-L-cysteine  (cytosol)
   Genes: Y71H2AM.6
   Note: GENE_LIST: Y71H2AM.6
Equation: [c] : 4ppan + atp + cys-L = 4ppcys + amp + h + ppi

3. N-[(R)-4-Phosphopantothenoyl]-L-cysteine carboxy-lyase
   H+ + N-((R)-4-Phosphopantothenoyl)-L-cysteine -> CO2 + Pantetheine 4'-phosphate  (cytosol)
   Genes: ppcd-1
   Note: GENE_LIST: F25H9.6
Equation: [c] : 4ppcys + h = co2 + pan4p

4. (R)-4-Phosphopantothenate:L-cysteine ligase (CTP-dependent)
   L-Cysteine + CTP + D-4'-Phosphopantothenate -> H+ + Diphosphate + CMP + N-((R)-4-Phosphopantothenoyl)-L-cysteine  (cytosol)
   Genes: Y71H2AM.6
   Note: GENE_LIST: Y71H2AM.6
Equation: [c] : 4ppan + ctp + cys-L = 4ppcys + cmp + h + ppi

5. ATP:pantetheine-4-phosphate adenylyltransferase
   H+ + ATP + Pantetheine 4'-phosphate <-> Diphosphate + Dephospho-CoA  (mitochondria)
   Genes: Y65B4A.8
   Note: GENE_LIST: Y65B4A.8
Equation: [m] : atp + h + pan4p = dpcoa + ppi

6. ATP:dephospho-CoA 3-phosphotransferase
   ATP + Dephospho-CoA -> CoA + H+ + ADP  (mitochondria)
   Genes: T05G5.5 or Y65B4A.8
   Note: GENE_LIST: T05G5.5; Y65B4A.8
Equation: [m] : atp + dpcoa = adp + coa + h

7. coenzyme A demand
   CoA ->  (cytosol)
   Genes: NA
   Note: GENE_LIST:
Equation: coa[c] =

Genes: Y71H2AM.6, pnk-1, pnk-4, ppcd-1, Y65B4A.8, T05G5.5, NA

Subsystem: Pantothenate and CoA biosynthesis